Riboflavin biosynthesis in Neobacillus bataviensis LMG 21833

Class: Cofactor biosynthesis. Proteins placed by automatic annotation (unreviewed entries).

Sub-pathway: 2-hydroxy-3-oxobutyl phosphate from D-ribulose 5-phosphate
Step 1 of 1: 3,4-dihydroxy-2-butanone-4-phosphate synthase (EC 4.1.99.12); GTP cyclohydrolase II (EC 3.5.4.25). Genes: ribBA (BABA_02937, K6ECD6)
  D-ribulose 5-phosphate = (2S)-2-hydroxy-3-oxobutyl phosphate + formate + H(+) [RHEA:18457]
  GTP + 4 H2O = 2,5-diamino-6-hydroxy-4-(5-phosphoribosylamino)-pyrimidine + formate + 2 phosphate + 3 H(+) [RHEA:23704]

Sub-pathway: 5-amino-6-(D-ribitylamino)uracil from GTP
Step 2 of 4: diaminohydroxyphosphoribosylaminopyrimidine deaminase (EC 3.5.4.26); 5-amino-6-(5-phosphoribosylamino)uracil reductase (EC 1.1.1.193). Genes: BABA_02947 (K6DS84)
  2,5-diamino-6-hydroxy-4-(5-phosphoribosylamino)-pyrimidine + H2O + H(+) = 5-amino-6-(5-phospho-D-ribosylamino)uracil + NH4(+) [RHEA:21868]
  5-amino-6-(5-phospho-D-ribitylamino)uracil + NADP(+) = 5-amino-6-(5-phospho-D-ribosylamino)uracil + NADPH + H(+) [RHEA:17845]

Sub-pathway: riboflavin from 2-hydroxy-3-oxobutyl phosphate and 5-amino-6-(D-ribitylamino)uracil
Step 1 of 2: 6,7-dimethyl-8-ribityllumazine synthase (EC 2.5.1.78). Genes: ribH (BABA_02932, K6CIY4)
  (2S)-2-hydroxy-3-oxobutyl phosphate + 5-amino-6-(D-ribitylamino)uracil = 6,7-dimethyl-8-(1-D-ribityl)lumazine + phosphate + 2 H2O + H(+) [RHEA:26152]
